Vesicle trafficking > Golgi-ER retrograde trafficking > Coat protein I (COPI) coatomer machinery
Setaria viridis, MapMan bin assignment (PLAZA 5.0)

Identifier: 22.2.1
Parent bin: Vesicle trafficking > Golgi-ER retrograde trafficking
Child terms with annotated genes: Vesicle trafficking > Golgi-ER retrograde trafficking > Coat protein I (COPI) coatomer machinery > coat protein complex (17)

Vesicle trafficking > Golgi-ER retrograde trafficking > Coat protein I (COPI) coatomer machinery > coat protein complex (17):
- LOC117836961 (coatomer subunit alpha-3)
- LOC117837740 (coatomer subunit gamma-1)
- LOC117843509 (coatomer subunit gamma-2)
- LOC117848199 (coatomer subunit beta'-2)
- LOC117849515 (coatomer subunit zeta-1)
- LOC117852251 (coatomer subunit beta'-2-like)
- LOC117853920 (coatomer subunit beta'-1)
- LOC117854762 (coatomer subunit alpha-3)
- LOC117855584 (coatomer subunit beta-1)
- LOC117856757 (coatomer subunit zeta-2)
- LOC117858218 (coatomer subunit delta-2)
- LOC117859249 (coatomer subunit beta-2)
- LOC117862656 (coatomer subunit epsilon-1)
- LOC117863699 (coatomer subunit delta-1)
- LOC117864333 (coatomer subunit delta-2)
- LOC117865282 (coatomer subunit epsilon-2)
- Sevir.5G376100
